One subsystem of EMBL GEMs Streptomyces noursei ATCC 11455, a genome-scale metabolic model of Streptomyces noursei ATCC 11455: 10 reactions and 18 genes.
The model file names no subsystems; reactions are grouped by the subsystem or pathway that their identifiers have in BiGG, VMH, KEGG or MetaCyc, so a group may be only a fragment of its pathway.

- NADP+ + D-Serine <-> 2-Aminomalonate semialdehyde + H+ + NADPH in the cytosol. D-serine dehydrogenase, encoded by WP_067349760.1.
- NADP+ + L-Serine <-> 2-Aminomalonate semialdehyde + H+ + NADPH in the cytosol. L-serine dehydrogenase (EC 1.1.1.276), encoded by WP_067345856.1 or WP_067349760.1.
- ATP + (R)-Glycerate -> D-Glycerate 2-phosphate + ADP + H+ in the cytosol. Glycerate kinase (EC 2.7.1.31), encoded by WP_067345827.1.
- 3-Phospho-D-glycerate + NAD+ -> 3-Phosphohydroxypyruvate + H+ + NADH in the cytosol. Phosphoglycerate dehydrogenase (EC 1.1.1.95), encoded by WP_067344928.1 or WP_067346716.1 or WP_067350057.1.
- 3-Phosphohydroxypyruvate + L-Glutamate -> 2-Oxoglutarate + O-Phospho-L-serine in the cytosol. Phosphoserine transaminase (EC 2.6.1.52), encoded by WP_067347900.1.
- H2O + O-Phospho-L-serine -> Phosphate + L-Serine in the cytosol. Phosphoserine phosphatase (L-serine) (EC 3.1.3.3), encoded by WP_067353136.1 or WP_099055716.1.
- L-Serine + 5,6,7,8-Tetrahydrofolate <-> Glycine + H2O + 5,10-Methylenetetrahydrofolate in the cytosol. Glycine hydroxymethyltransferase, reversible (EC 2.1.2.1), encoded by WP_039632608.1 or WP_067347628.1 or WP_067356791.1 or WP_067358292.1.
- Acetyl-CoA + Glycine <-> L-2-Amino-3-oxobutanoate + CoA in the cytosol. Glycine C-acetyltransferase (EC 2.3.1.37), encoded by WP_067354743.1.
- L-Serine -> Ammonium + Pyruvate in the cytosol. L-serine deaminase (EC 4.3.1.19), encoded by WP_067346784.1 or WP_067358352.1.
- NAD+ + L-Threonine -> L-2-Amino-3-oxobutanoate + H+ + NADH in the cytosol. L-threonine dehydrogenase (EC 1.1.1.103), encoded by WP_067354740.1 or WP_067356941.1.

Genes: WP_067349760.1, WP_039632608.1, WP_067347628.1, WP_067356791.1, WP_067358292.1, WP_067354743.1, WP_067345827.1, WP_067345856.1, WP_067344928.1, WP_067346716.1, WP_067350057.1, WP_067347900.1, WP_067353136.1, WP_099055716.1, WP_067346784.1, WP_067358352.1, WP_067354740.1, WP_067356941.1

Subsystem: Glycine and Serine Metabolism